One subsystem of Path2Models BMID000000141709, a genome-scale metabolic model of Brucella abortus (strain 2308): 4 reactions and 2 genes.
The model assigns no subsystems; reactions are grouped by the KEGG pathway of their KEGG reaction, so a group may be only a fragment of its pathway. Arrows are two-way because the pipeline did not curate directions.

1. protein N6-(octanoyl)lysine:sulfur sulfurtransferase, EC 2.8.1.8
   2 5'-deoxyadenosine + 2 L-methionine zwitterion + a [lipoyl-carrier protein] N6-lipoyl-L-lysine <-> 2 S-adenosyl-L-methionine + Protein N6-(octanoyl)lysine + 2 a sulfur acceptor  (intracellular)
   Genes: BAB1_1147

2. octanoyl-[acp]:protein N6-octanoyltransferase, EC 2.3.1.181
   apoprotein + octanoyl-[acyl-carrier protein] <-> Protein N6-(octanoyl)lysine + holo-[acyl-carrier protein]  (intracellular)
   Genes: BAB2_0651

3. lipoyl-[acp]:protein N6-lipoyltransferase, EC 2.3.1.181
   holo-[acyl-carrier protein] + a [lipoyl-carrier protein] N6-lipoyl-L-lysine <-> Lipoyl-[acp] + apoprotein  (intracellular)
   Genes: BAB2_0651

4. octanoyl-[acp]:sulfur sulfurtransferase, EC 2.8.1.8
   2 5'-deoxyadenosine + 2 L-methionine zwitterion + Lipoyl-[acp] <-> 2 S-adenosyl-L-methionine + 2 a sulfur acceptor + octanoyl-[acyl-carrier protein]  (intracellular)
   Genes: BAB1_1147

Genes: BAB1_1147, BAB2_0651

Subsystem: Lipoic acid metabolism